One subsystem of EMBL GEMs Alicyclobacillus acidiphilus NBRC 100859, a genome-scale metabolic model of Alicyclobacillus acidiphilus NBRC 100859: 98 reactions and 98 genes.
The model file names no subsystems; reactions are grouped by the subsystem or pathway that their identifiers have in BiGG, VMH, KEGG or MetaCyc, so a group may be only a fragment of its pathway.

- Chorismate + L-Glutamine → 4-amino-4-deoxychorismate + L-Glutamate in the cytosol. 4-amino-4-deoxychorismate synthase (EC 2.6.1.85), encoded by WP_067620617.1 and WP_067620620.1.
- 4-amino-4-deoxychorismate → 4-Aminobenzoate + H+ + Pyruvate in the cytosol. 4-aminobenzoate synthase (EC 4.1.3.38), encoded by WP_067621571.1.
- 4-Aminobenzoate + 6-hydroxymethyl-dihydropterin pyrophosphate → Dihydropteroate + Diphosphate in the cytosol. Dihydropteroate synthase (EC 2.5.1.15), encoded by WP_067621272.1.
- ATP + Dihydropteroate + L-Glutamate → ADP + 7,8-Dihydrofolate + H+ + Phosphate in the cytosol. Dihydrofolate synthase (EC 6.3.2.17), encoded by WP_067617841.1 or WP_067618183.1.
- 7,8-Dihydrofolate + H+ + NADPH ⇌ NADP+ + 5,6,7,8-Tetrahydrofolate in the cytosol. Dihydrofolate reductase (EC 1.5.1.3), no gene assigned.
- Glyceraldehyde 3-phosphate + H+ + Pyruvate → CO2 + 1-deoxy-D-xylulose 5-phosphate in the cytosol. 1-deoxy-D-xylulose 5-phosphate synthase (EC 2.2.1.7), encoded by WP_067620324.1.
- 1-deoxy-D-xylulose 5-phosphate + H+ + NADPH → 2-C-methyl-D-erythritol 4-phosphate + NADP+ in the cytosol. 1-deoxy-D-xylulose reductoisomerase (EC 1.1.1.267), encoded by WP_067617129.1.
- 2-C-methyl-D-erythritol 4-phosphate + CTP + H+ → 4-(cytidine 5'-diphospho)-2-C-methyl-D-erythritol + Diphosphate in the cytosol. 2-C-methyl-D-erythritol 4-phosphate cytidylyltransferase (EC 2.7.7.60), encoded by WP_067621062.1.
- 4-(cytidine 5'-diphospho)-2-C-methyl-D-erythritol + ATP → 2-phospho-4-(cytidine 5'-diphospho)-2-C-methyl-D-erythritol + ADP + H+ in the cytosol. 4-(cytidine 5'-diphospho)-2-C-methyl-D-erythritol kinase (EC 2.7.1.148), encoded by WP_067621250.1.
- 2-phospho-4-(cytidine 5'-diphospho)-2-C-methyl-D-erythritol → 2-C-methyl-D-erythritol 2,4-cyclodiphosphate + CMP in the cytosol. 2-C-methyl-D-erythritol 2,4-cyclodiphosphate synthase (EC 4.6.1.12), encoded by WP_067621063.1.
- 2-C-methyl-D-erythritol 2,4-cyclodiphosphate + NADH → 1-hydroxy-2-methyl-2-(E)-butenyl 4-diphosphate + H2O + NAD+ in the cytosol. 2C-methyl-D-erythritol 2,4 cyclodiphosphate dehydratase, encoded by WP_067618779.1.
- H+ + 1-hydroxy-2-methyl-2-(E)-butenyl 4-diphosphate + NADH → Dimethylallyl diphosphate + H2O + NAD+ in the cytosol. 1-hydroxy-2-methyl-2-(E)-butenyl 4-diphosphate reductase (dmpp) (EC 1.17.1.2), encoded by WP_067619426.1 or WP_067622774.1.
- Dimethylallyl diphosphate + Isopentenyl diphosphate → Geranyl diphosphate + Diphosphate in the cytosol. Dimethylallyltranstransferase (EC 2.5.1.1), encoded by WP_067617866.1.
- Geranyl diphosphate + Isopentenyl diphosphate → Farnesyl diphosphate + Diphosphate in the cytosol. Geranyltranstransferase (EC 2.5.1.10), encoded by WP_067617866.1 or WP_067620279.1.
- Farnesyl diphosphate + H2O + Protoheme → Heme O + Diphosphate in the cytosol. Heme O synthase (EC 2.5.1.-), encoded by WP_083511744.1.
- Farnesyl diphosphate + 5 Isopentenyl diphosphate → All-trans-Octaprenyl diphosphate + 5 Diphosphate in the cytosol. Octaprenyl pyrophosphate synthase (EC 2.5.1.90), no gene assigned.
- 1,4-Dihydroxy-2-naphthoate + All-trans-Octaprenyl diphosphate → 2-Demethylmenaquinone 8 + CO2 + H+ + Diphosphate in the cytosol. 1,4-dihydroxy-2-naphthoate octaprenyltransferase, no gene assigned.
- 2-Demethylmenaquinone 8 + S-Adenosyl-L-methionine → S-Adenosyl-L-homocysteine + H+ + Menaquinone 8 in the cytosol. S-adenosylmethione:2-demethylmenaquinone methyltransferase, encoded by WP_067620405.1.
- L-Aspartate + Menaquinone 8 → H+ + Iminoaspartate + Menaquinol 8 in the cytosol. L-aspartate oxidase, encoded by WP_067620189.1.
- Dihydroxyacetone phosphate + Iminoaspartate → 2 H2O + Phosphate + Quinolinate in the cytosol. Quinolinate synthase (EC 2.5.1.72), encoded by WP_067620192.1.
- 2 H+ + 5-Phospho-alpha-D-ribose 1-diphosphate + Quinolinate → CO2 + Nicotinate D-ribonucleotide + Diphosphate in the cytosol. Nicotinate-nucleotide diphosphorylase (carboxylating) (EC 2.4.2.19), encoded by WP_067620312.1.
- 4-Hydroxybenzoate + All-trans-Octaprenyl diphosphate → 3-Octaprenyl-4-hydroxybenzoate + Diphosphate in the cytosol. Hydroxybenzoate octaprenyltransferase (EC 2.5.1.39), no gene assigned.
- 3-Octaprenyl-4-hydroxybenzoate + H+ → 2-Octaprenylphenol + CO2 in the cytosol. Octaprenyl-hydroxybenzoate decarboxylase (EC 4.1.1.98), encoded by WP_067619542.1.
- 2-Octaprenylphenol + 0.5 O2 → 2-Octaprenyl-6-hydroxyphenol in the cytosol. 2-Octaprenylphenol hydroxylase, encoded by WP_067623005.1.
- Farnesyl diphosphate + 8 Isopentenyl diphosphate → 8 Diphosphate + Undecaprenyl diphosphate in the cytosol. Undecaprenyl diphosphate synthase (EC 2.5.1, 2.5.1.31, 2.5.1.), encoded by WP_067617134.1.
- Isopentenyl diphosphate ⇌ Dimethylallyl diphosphate in the cytosol. Isopentenyl-diphosphate D-isomerase (EC 5.3.3.2), encoded by WP_067620260.1 or WP_083511545.1.
- H+ + 1-hydroxy-2-methyl-2-(E)-butenyl 4-diphosphate + NADH → H2O + Isopentenyl diphosphate + NAD+ in the cytosol. 1-hydroxy-2-methyl-2-(E)-butenyl 4-diphosphate reductase (ipdp) (EC 1.17.1.2), encoded by WP_067619426.1 or WP_067622774.1.
- ATP + L-Cysteine + 1-deoxy-D-xylulose 5-phosphate + L-Tyrosine → 4-Methyl-5-(2-phosphoethyl)-thiazole + L-Alanine + AMP + CO2 + H+ + H2O + Diphosphate + 4-Hydroxy-benzyl alcohol in the cytosol. Thiazole phosphate synthesis, encoded by WP_083511756.1.
- 2-Methyl-4-amino-5-hydroxymethylpyrimidine diphosphate + 4-Methyl-5-(2-phosphoethyl)-thiazole + H+ → Diphosphate + Thiamin monophosphate in the cytosol. Thiamine-phosphate diphosphorylase (EC 2.5.1.3), encoded by WP_067625705.1 or WP_067625710.1.
- ATP + Thiamin monophosphate → ADP + Thiamine diphosphate in the cytosol. Thiamine-phosphate kinase (EC 2.7.4.16), encoded by WP_067620710.1 or WP_067625673.1.
- H2O + Thiamine diphosphate → H+ + Phosphate + Thiamin monophosphate in the cytosol. Thiamin pyrophosphatase (EC 3.6.1.15), encoded by WP_083511740.1.
- ATP + L-Glutamate + TRNA (Glu) → AMP + L-Glutamyl-tRNA(Glu) + Diphosphate in the cytosol. Glutamyl-tRNA synthetase (EC 6.1.1.24), encoded by WP_067617446.1 or WP_067618678.1 or WP_067621064.1.
- L-Glutamyl-tRNA(Glu) + H+ + NADPH → L-Glutamate 1-semialdehyde + NADP+ + TRNA (Glu) in the cytosol. Glutamyl-tRNA reductase (EC 1.2.1.70), encoded by WP_083511410.1.
- L-Glutamate 1-semialdehyde ⇌ 5-Amino-4-oxopentanoate in the cytosol. Glutamate-1-semialdehyde aminotransferase (EC 5.4.3.8), encoded by WP_067617516.1 or WP_067621561.1.
- 2 5-Amino-4-oxopentanoate → H+ + 2 H2O + Porphobilinogen in the cytosol. Porphobilinogen synthase (EC 4.2.1.24), encoded by WP_067617513.1.
- H2O + 4 Porphobilinogen → Hydroxymethylbilane + 4 Ammonium in the cytosol. Hydroxymethylbilane synthase (EC 4.3.1.8), encoded by WP_067617507.1.
- Hydroxymethylbilane → H2O + Uroporphyrinogen III in the cytosol. Uroporphyrinogen-III synthase (EC 4.2.1.75), encoded by WP_083511643.1.
- 2 S-Adenosyl-L-methionine + Uroporphyrinogen III → 2 S-Adenosyl-L-homocysteine + Dihydrosirohydrochlorin + H+ in the cytosol. Uroporphyrinogen methyltransferase (EC 2.1.1.107), encoded by WP_083511642.1 or WP_083511643.1.
- Dihydrosirohydrochlorin + NAD+ → H+ + NADH + Sirohydrochlorin in the cytosol. Sirohydrochlorin dehydrogenase (NAD) (EC 1.3.1.76), encoded by WP_083511642.1.
- Fe2+ + Sirohydrochlorin → 3 H+ + Siroheme in the cytosol. Sirohydrochlorin ferrochelatase (EC 4.99.1.4), encoded by WP_083511642.1.
- 4 H+ + Uroporphyrinogen III → 4 CO2 + Coproporphyrinogen III in the cytosol. Uroporphyrinogen decarboxylase (uroporphyrinogen III) (EC 4.1.1.37), encoded by WP_067621534.1.
- Coproporphyrinogen III + 2 H+ + O2 → 2 CO2 + 2 H2O + Protoporphyrinogen IX in the cytosol. Coproporphyrinogen oxidase (O2 required) (EC 1.3.3.3), encoded by WP_083511721.1.
- 1.5 O2 + Protoporphyrinogen IX → 3 H2O + Protoporphyrin in the cytosol. Protoporphyrinogen oxidase (aerobic) (EC 1.3.3.4), encoded by WP_067621536.1 or WP_067624475.1.
- Fe2+ + Protoporphyrin → 2 H+ + Protoheme in the cytosol. Ferrochelatase (EC 4.99.1.1), encoded by WP_067621535.1.
- 2-Demethylmenaquinol 8 + S-Adenosyl-L-methionine → S-Adenosyl-L-homocysteine + H+ + Menaquinol 8 in the cytosol. S-adenosylmethione:2-demthylmenaquinole methyltransferase (menaquinone 8) (EC 2.1.1.163), encoded by WP_067620405.1 or WP_067624041.1 or WP_083511689.1.
- L-Aspartate + H+ → Beta-Alanine + CO2 in the cytosol. Aspartate 1-decarboxylase (EC 4.1.1.15), encoded by WP_067619163.1.
- Beta-Alanine + ATP + (R)-Pantoate → AMP + H+ + (R)-Pantothenate + Diphosphate in the cytosol. Pantothenate synthase (EC 6.3.2.1), encoded by WP_067625495.1.
- ATP + (R)-Pantothenate → D-4'-Phosphopantothenate + ADP + H+ in the cytosol. Pantothenate kinase (EC 2.7.1.33), encoded by WP_067618027.1 or WP_067623329.1.
- L-Aspartate + Ubiquinone-8 → H+ + Iminoaspartate + Ubiquinol-8 in the cytosol. L-aspartate oxidase, encoded by WP_067620189.1.
- L-Aspartate + Fumarate → H+ + Iminoaspartate + Succinate in the cytosol. L-aspartate oxidase (EC 1.5.99), encoded by WP_067620189.1.
- L-Aspartate + O2 → H+ + Hydrogen peroxide + Iminoaspartate in the cytosol. L-aspartate oxidase (EC 1.4.3.16), encoded by WP_067620189.1.
- GTP + H2O → Cyclic pyranopterin monophosphate + Diphosphate in the cytosol. Cyclic pyranopterin monophosphate synthase (EC 4.1.99.18), encoded by WP_067617707.1 and WP_083511794.1.
- Cyclic pyranopterin monophosphate + Cu2+ + 2 MoaD Protein with thiocarboxylate → 5 H+ + 2 MoaD Protein with carboxylate + Molybdopterin in the cytosol. Molybdopterin synthase, no gene assigned.
- ATP + H+ + MoaD Protein with carboxylate → MoaD Protein with bound AMP + Diphosphate in the cytosol. Molybdopterin synthase sulfurylase, encoded by WP_083511962.1.
- IscS with bound sulfur + MoaD Protein with bound AMP + NADH → AMP + IscS sulfur acceptor protein + MoaD Protein with thiocarboxylate + NAD+ in the cytosol. MoaD sulfuration (nadh, assumed), no gene assigned.
- L-Cysteine + IscS sulfur acceptor protein → L-Alanine + IscS with bound sulfur in the cytosol. ISC Cysteine desulfuration, encoded by WP_067620707.1 or WP_067621593.1.
- ATP + H+ + Molybdopterin → Adenylated molybdopterin + Diphosphate in the cytosol. Molybdopterin adenylyltransferase (EC 2.7.7.75), encoded by WP_067622986.1.
- Molybdenum cofactor + Adenylated molybdopterin → AMP + Bis-molybdenum cofactor + Cu2+ in the cytosol. Bis-molybdenum cofactor synthase, encoded by WP_067624336.1.
- Bis-molybdenum cofactor + GTP + H+ → Bis-molybdopterin mono-guanine dinucleotide + Diphosphate in the cytosol. Bis-molybdopterin guanine dinucleotide synthase (single GDP), encoded by WP_067622601.1.
- Bis-molybdopterin mono-guanine dinucleotide + GTP + H+ → Bis-molybdopterin guanine dinucleotide + Diphosphate in the cytosol. Bis-molybdopterin guanine dinucleotide synthase, encoded by WP_067622601.1.
- 2 H+ + Molybdate + Adenylated molybdopterin → AMP + Cu2+ + H2O + Molybdenum cofactor in the cytosol. Molybdenum cofactor synthase, encoded by WP_067624336.1.
- FAD + H+ + NADH → FADH2 + NAD+ in the cytosol. FAD reductase (EC 1.5.1.45), encoded by WP_067621796.1.
- Oxidized glutathione + H+ + NADPH ⇌ 2 Reduced glutathione + NADP+ in the cytosol. Glutathione oxidoreductase (EC 1.8.1.7), no gene assigned.
- Formaldehyde + Reduced glutathione ⇌ Hydroxymethylglutathione in the cytosol. Formaldehyde glutathione ligase (spontaneous) (EC 4.4.1.22), spontaneous (no gene).
- Hydroxymethylglutathione + NAD+ ⇌ S-Formylglutathione + H+ + NADH in the cytosol. Formaldehyde dehydrogenase (EC 1.1.1, 1.1.1.284), no gene assigned.
- S-Formylglutathione + H2O → Formate + Reduced glutathione + H+ in the cytosol. S-Formylglutathione hydralase (EC 3.1.2.12), encoded by WP_067623612.1.
- GTP + H2O → 2-Amino-4-hydroxy-6-(erythro-1,2,3-trihydroxypropyl)dihydropteridine triphosphate + Formate + H+ in the cytosol. GTP cyclohydrolase I (EC 3.5.4.16), encoded by WP_067619530.1 or WP_067624306.1.
- 2-Amino-4-hydroxy-6-(erythro-1,2,3-trihydroxypropyl)dihydropteridine triphosphate + H2O → Dihydroneopterin monophosphate + H+ + Diphosphate in the cytosol. Dihydroneopterin triphosphate pyrophosphatase (EC 3.6.1.67), encoded by WP_067617029.1 or WP_067620834.1 or WP_067621457.1 or WP_083511503.1.
- Dihydroneopterin monophosphate + H2O → Dihydroneopterin + Phosphate in the cytosol. Dihydroneopterin monophosphate dephosphorylase (EC 3.6.1.-), encoded by WP_067617029.1.
- Dihydroneopterin ⇌ 6-hydroxymethyl dihydropterin + Glycolaldehyde in the cytosol. Dihydroneopterin aldolase reversible (EC 4.1.2.25), encoded by WP_067624499.1.
- 6-hydroxymethyl dihydropterin + ATP → 6-hydroxymethyl-dihydropterin pyrophosphate + AMP + H+ in the cytosol. 6-hydroxymethyl-dihydropterin pyrophosphokinase (EC 2.7.6.3), encoded by WP_067621273.1.
- ATP + GTP → AMP + Guanosine 3'-diphosphate 5'-triphosphate + H+ in the cytosol. GTP diphosphokinase (EC 2.7.6.5), encoded by WP_067619795.1.
- Guanosine 3'-diphosphate 5'-triphosphate + H2O → GTP + Diphosphate in the cytosol. Guanosine 3'-diphosphate 5'-triphosphate 3'-diphosphatase (EC 3.1.7.2), no gene assigned.
- 4-Methyl-5-(2-hydroxyethyl)-thiazole + ATP → 4-Methyl-5-(2-phosphoethyl)-thiazole + ADP + H+ in the cytosol. Hydroxyethylthiazole kinase (EC 2.7.1.50), encoded by WP_067625714.1.
- 4-Amino-5-hydroxymethyl-2-methylpyrimidine + ATP → 4-Amino-2-methyl-5-phosphomethylpyrimidine + ADP + H+ in the cytosol. Hydroxymethylpyrimidine kinase (ATP) (EC 2.7.1.49), encoded by WP_067625710.1.
- 4-Amino-2-methyl-5-phosphomethylpyrimidine + ATP → 2-Methyl-4-amino-5-hydroxymethylpyrimidine diphosphate + ADP in the cytosol. Phosphomethylpyrimidine kinase (EC 2.7.4.7), encoded by WP_067625710.1.
- 2-Methyl-4-amino-5-hydroxymethylpyrimidine diphosphate + H2O → 4-Amino-2-methyl-5-phosphomethylpyrimidine + H+ + Phosphate in the cytosol. 2-Methyl-4-amino-5-hydroxymethylpyrimidine diphosphatase, encoded by WP_067619155.1 or WP_083511740.1 or WP_083511779.1.
- Chorismate ⇌ Isochorismate in the cytosol. Isochorismate synthase (EC 5.4.4.2), encoded by WP_067621774.1.
- 3-Methyl-2-oxobutanoate + H2O + 5,10-Methylenetetrahydrofolate → 2-Dehydropantoate + 5,6,7,8-Tetrahydrofolate in the cytosol. 3-methyl-2-oxobutanoate hydroxymethyltransferase (EC 2.1.2.11), encoded by WP_067625498.1.
- 2-Dehydropantoate + H+ + NADPH → NADP+ + (R)-Pantoate in the cytosol. 2-dehydropantoate 2-reductase (EC 1.1.1.169), encoded by WP_067618168.1 or WP_067620015.1.
- H2O + NAD+ → AMP + 2 H+ + NMN in the cytosol. NAD diphosphatase (EC 3.6.1.9), encoded by WP_067623447.1.
- ATP + H+ + NMN → NAD+ + Diphosphate in the cytosol. Nicotinamide-nucleotide adenylyltransferase (EC 2.7.7.18), encoded by WP_067621457.1 or WP_067621578.1.
- ATP + NAD+ → ADP + H+ + NADP+ in the cytosol. NAD kinase (EC 2.7.1.23), encoded by WP_067617677.1.
- ATP + Deamino-NAD+ + Ammonium → AMP + H+ + NAD+ + Diphosphate in the cytosol. NAD synthase (nh3) (EC 6.3.1.5), encoded by WP_067619628.1 and WP_083511520.1.
- H2O + Nicotinamide → Nicotinate + Ammonium in the cytosol. Nicotinamidase (EC 3.5.1.19), encoded by WP_067618684.1 or WP_067621506.1.
- N-((R)-4-Phosphopantothenoyl)-L-cysteine + H+ → CO2 + Pantetheine 4'-phosphate in the cytosol. Phosphopantothenoylcysteine decarboxylase (EC 4.1.1.36), encoded by WP_067621311.1.
- ATP + H+ + Pantetheine 4'-phosphate → Dephospho-CoA + Diphosphate in the cytosol. Pantetheine-phosphate adenylyltransferase (EC 2.7.7.3), encoded by WP_067621328.1.
- ATP + Dephospho-CoA → ADP + CoA + H+ in the cytosol. Dephospho-CoA kinase (EC 2.7.1.24), encoded by WP_067624072.1.
- ATP + Riboflavin → ADP + FMN + H+ in the cytosol. Riboflavin kinase (EC 2.7.1.26), encoded by WP_067617093.1 or WP_067621442.1.
- ATP + FMN + H+ → FAD + Diphosphate in the cytosol. FMN adenylyltransferase (EC 2.7.7.2), encoded by WP_067617093.1 or WP_067621442.1.
- FMN + H+ + NADH → Reduced FMN + NAD+ in the cytosol. FMN reductase (EC 1.5.1.42), encoded by WP_067621722.1 or WP_067622398.1.
- FMN + H+ + NADPH → Reduced FMN + NADP+ in the cytosol. FMN reductase (EC 1.5.1.39), encoded by WP_067621722.1.
- ATP + N Ribosylnicotinamide C11H15N2O5 → ADP + H+ + NMN in the cytosol. Ribosylnicotinamide kinase (EC 2.7.1.22), encoded by WP_067624272.1.
- 2-Succinyl-6-hydroxy-2,4-cyclohexadiene-1-carboxylate → H2O + O-Succinylbenzoate in the cytosol. O-succinylbenzoate-CoA synthase (EC 4.2.1.113), encoded by WP_067621159.1.
- ATP + CoA + O-Succinylbenzoate → AMP + Diphosphate + O-Succinylbenzoyl-CoA in the cytosol. O-succinylbenzoate-CoA ligase (EC 6.2.1.26), encoded by WP_067621772.1.
- O-Succinylbenzoyl-CoA → CoA + 1,4-Dihydroxy-2-naphthoate in the cytosol. Naphthoate synthase (EC 4.1.3.36), encoded by WP_067621770.1.
- ATP + Pyridoxal → ADP + H+ + Pyridoxal 5'-phosphate in the cytosol. Pyridoxal kinase (EC 2.7.1.35), no gene assigned.
- H2O + Pyridoxal 5'-phosphate → Phosphate + Pyridoxal in the cytosol. Pyridoxal 5-phosphate phosphatase (EC 3.1.3.74), encoded by WP_067622224.1 or WP_083511779.1.

Genes: WP_067619155.1, WP_083511740.1, WP_083511779.1, WP_067621571.1, WP_067620617.1, WP_067620620.1, WP_067620405.1, WP_067624041.1, WP_083511689.1, WP_067619163.1, WP_067620189.1, WP_067624336.1, WP_067622601.1, WP_067621250.1, WP_067617707.1, WP_083511794.1, WP_083511721.1, WP_067617841.1, WP_067618183.1, WP_067624499.1, WP_067621272.1, WP_067617866.1, WP_067619426.1, WP_067622774.1, WP_067617029.1, WP_067620834.1, WP_067621457.1, WP_083511503.1, WP_067624072.1, WP_067618168.1, WP_067620015.1, WP_067617129.1, WP_067620324.1, WP_067621796.1, WP_067621535.1, WP_067617093.1, WP_067621442.1, WP_067621722.1, WP_067622398.1, WP_067617516.1, WP_067621561.1, WP_083511410.1, WP_067617446.1, WP_067618678.1, WP_067621064.1, WP_067620279.1, WP_067619530.1, WP_067624306.1, WP_067619795.1, WP_083511744.1, WP_067625714.1, WP_067617507.1, WP_067625710.1, WP_067621273.1, WP_067621774.1, WP_067620707.1, WP_067621593.1, WP_067620260.1, WP_083511545.1, WP_067618779.1, WP_067621063.1, WP_067621062.1, WP_067625498.1, WP_067622986.1, WP_083511962.1, WP_067623447.1, WP_067617677.1, WP_067619628.1, WP_083511520.1, WP_067621578.1, WP_067618684.1, WP_067621506.1, WP_067620312.1, WP_067621770.1, WP_067619542.1, WP_067623005.1, WP_067625495.1, WP_067618027.1, WP_067623329.1, WP_067617513.1, WP_067621311.1, WP_067621536.1, WP_067624475.1, WP_067621328.1, WP_067622224.1, WP_067620192.1, WP_067624272.1, WP_067623612.1, WP_083511642.1, WP_067621772.1, WP_067621159.1, WP_083511756.1, WP_067620710.1, WP_067625673.1, WP_067625705.1, WP_067617134.1, WP_083511643.1, WP_067621534.1

Subsystem: Cofactor and Prosthetic Group Biosynthesis